# Amino acid metabolism > degradation > aromatic amino acid > tyrosine

Organism: Physcomitrium patens
Source: MapMan bin assignment (PLAZA 5.0)

Amino acid metabolism > degradation > aromatic amino acid > tyrosine > tyrosine aminotransferase (TAT) (2):
Pp3c22_9790, Pp3c22_9793

Amino acid metabolism > degradation > aromatic amino acid > tyrosine > homogentisate dioxygenase (1):
LOC112293512

Amino acid metabolism > degradation > aromatic amino acid > tyrosine > maleylacetoacetate isomerase (1):
LOC112294083

Amino acid metabolism > degradation > aromatic amino acid > tyrosine > fumarylacetoacetate hydrolase (FAH) (2):
LOC112290128 LOC112280837

Identifier: 4.2.8.4
Parent bin: Amino acid metabolism > degradation > aromatic amino acid
Child terms with annotated genes: Amino acid metabolism > degradation > aromatic amino acid > tyrosine > tyrosine aminotransferase (TAT) (2); Amino acid metabolism > degradation > aromatic amino acid > tyrosine > homogentisate dioxygenase (1); Amino acid metabolism > degradation > aromatic amino acid > tyrosine > maleylacetoacetate isomerase (1); Amino acid metabolism > degradation > aromatic amino acid > tyrosine > fumarylacetoacetate hydrolase (FAH) (2)
